Organism: Endobacterium cereale. Proteins placed by automatic annotation (unreviewed entries).

Member: cellulose synthase (UDP-forming) (EC 2.4.1.12). Genes: bcsA (GAO09_07595, A0A6A8A8E5)
  [(1->4)-beta-D-glucosyl](n) + UDP-alpha-D-glucose = [(1->4)-beta-D-glucosyl](n+1) + UDP + H(+) [RHEA:19929]
Other members. Genes: GAO09_07590 (A0A6A8A4X1)

Pathway: bacterial cellulose biosynthesis (glycan metabolism) in Endobacterium cereale.
